Organism: Succiniclasticum ruminis. Proteins placed by automatic annotation (unreviewed entries).

Sub-pathway: D-glycero-alpha-D-manno-heptose 7-phosphate and D-glycero-beta-D-manno-heptose 7-phosphate from sedoheptulose 7-phosphate
Step 1 of 1: D-sedoheptulose-7-phosphate isomerase (EC 5.3.1.28). Genes: gmhA (SAMN04487864_102214, A0A1G6ISR5)
  2 D-sedoheptulose 7-phosphate = D-glycero-alpha-D-manno-heptose 7-phosphate + D-glycero-beta-D-manno-heptose 7-phosphate [RHEA:27489]

Pathway: D-glycero-D-manno-heptose 7-phosphate biosynthesis (carbohydrate biosynthesis) in Succiniclasticum ruminis.
